L-tryptophan biosynthesis in Pseudoalteromonas luteoviolacea DSM 6061

Class: Amino-acid biosynthesis. Proteins placed by automatic annotation (unreviewed entries).

Sub-pathway: L-tryptophan from chorismate
Step 1 of 5: anthranilate synthase (EC 4.1.3.27). Genes: N475_08485 (A0A166YWN5)
  chorismate + L-glutamine = anthranilate + pyruvate + L-glutamate + H(+) [RHEA:21732]
Step 2 of 5: anthranilate phosphoribosyltransferase (EC 2.4.2.18). Genes: trpD (N475_08475, A0A166YWK6)
  N-(5-phospho-beta-D-ribosyl)anthranilate + diphosphate = 5-phospho-alpha-D-ribose 1-diphosphate + anthranilate [RHEA:11768]
Step 4 of 5: indole-3-glycerol-phosphate synthase (EC 4.1.1.48); phosphoribosylanthranilate isomerase (EC 5.3.1.24). Genes: trpF (N475_08470, A0A166YWI9)
  1-(2-carboxyphenylamino)-1-deoxy-D-ribulose 5-phosphate + H(+) = (1S,2R)-1-C-(indol-3-yl)glycerol 3-phosphate + CO2 + H2O [RHEA:23476]
  N-(5-phospho-beta-D-ribosyl)anthranilate = 1-(2-carboxyphenylamino)-1-deoxy-D-ribulose 5-phosphate [RHEA:21540]
Step 5 of 5: tryptophan synthase (EC 4.2.1.20). Genes: trpA (N475_08460, A0A166YWF4), trpB (N475_08465, A0A166YWG9)
  (1S,2R)-1-C-(indol-3-yl)glycerol 3-phosphate + L-serine = D-glyceraldehyde 3-phosphate + L-tryptophan + H2O [RHEA:10532]
